A KEGG organism pathway
Organism: Streptococcus lactarius (Prokaryotes > Bacteria > Bacilli > Streptococcus)
The steps and any description are KEGG's general ones. This genome's genes are matched to them by orthology.

Genes:
  J4854_08375: amino acid ABC transporter substrate-binding protein [K02424]
  rpoD (J4854_04020): RNA polymerase sigma factor RpoD [K03086]

Name of this pathway: Flagellar assembly - Streptococcus lactarius
KEGG pathway slat02040
Class: Cellular Processes > Cell motility
